Pathway: Biotin metabolism - Caldimicrobium thiodismutans
KEGG pathway cthi00780
Organism: Caldimicrobium thiodismutans (Prokaryotes > Bacteria > Thermodesulfobacteriota > Caldimicrobium)
Projected from a reference pathway through KEGG orthologs, so not all of it need apply to this organism.
Class: Metabolism > Metabolism of cofactors and vitamins

Biotin (vitamin H or vitamin B7) is the essential cofactor of biotin-dependent carboxylases, such as pyruvate carboxylase and acetyl-CoA carboxylase. Mammals cannot synthesize biotin, while in bacteria, fungi, and plants it is synthesized from pimelate thioester through different pathways. In E. coli and many organisms, pimelate thioester is derived from malonyl-ACP. The pathway starts with the methylation to malonyl-ACP methyl ester, followed by the fatty acid chain elongation cycle to form pimeloyl-ACP methyl ester, which is then demethylated to form pimeloyl-ACP. Pimeloyl-ACP is converted to biotin through the final four steps in the biotin bicyclic ring assembly, which are conserved among biotin-producing organisms. In B. subtilis, biotin is derived from pimeloyl-ACP formed by oxidative cleavage of long-chain acyl-ACPs. Some bacteria synthesize biotin from pimeloyl-CoA derived from pimelate. Biotin is covalently attached to biotin-dependent carboxylase by biotin protein ligase, also known as holocarboxylase synthase in mammals, to form an active holocarboxylase. After degradation of the biotinylated carboxylase into biocytin, it is further degraded by biotinidase to release free biotin, which is recycled in holocarboxylase synthesis. Biotin is catabolized by beta-oxidation of the valeric acid side chain or oxidation of sulfur in the heterocyclic ring.

Pimeloyl-ACP biosynthesis, BioC-BioH pathway, malonyl-ACP => pimeloyl-ACP (module M00572, partly present):
(1) Malonyl-[acyl-carrier protein] => Malonyl-[acp] methyl ester. Reaction R09543. No gene is listed for this step.
(2) Malonyl-[acp] methyl ester => 3-Ketoglutaryl-[acp] methyl ester. Malonyl-[acp] methyl ester + Malonyl-[acyl-carrier protein] <=> 3-Ketoglutaryl-[acp] methyl ester + CO2 + Acyl-carrier protein (R10115, EC 2.3.1.179). Catalysed by 3-oxoacyl-[acyl-carrier-protein] synthase II: THC_0263.
(3) 3-Ketoglutaryl-[acp] methyl ester => 3-Hydroxyglutaryl-[acp] methyl ester. 3-Ketoglutaryl-[acp] methyl ester + NADPH + H+ <=> 3-Hydroxyglutaryl-[acp] methyl ester + NADP+ (R10116, EC 1.1.1.100). Catalysed by 3-oxoacyl-[acyl-carrier protein] reductase: THC_0500.
(4) 3-Hydroxyglutaryl-[acp] methyl ester => Enoylglutaryl-[acp] methyl ester. 3-Hydroxyglutaryl-[acp] methyl ester <=> Enoylglutaryl-[acp] methyl ester + H2O (R10117, EC 4.2.1.59). Catalysed by 3-hydroxyacyl-[acyl-carrier-protein] dehydratase: THC_1536.
(5) Enoylglutaryl-[acp] methyl ester => Glutaryl-[acp] methyl ester. Reaction R10118. No gene is listed for this step.
(6) Glutaryl-[acp] methyl ester => 3-Ketopimeloyl-[acp] methyl ester. Glutaryl-[acp] methyl ester + Malonyl-[acyl-carrier protein] <=> 3-Ketopimeloyl-[acp] methyl ester + CO2 + Acyl-carrier protein (R10119, EC 2.3.1.179). Catalysed by 3-oxoacyl-[acyl-carrier-protein] synthase II: THC_0263.
(7) 3-Ketopimeloyl-[acp] methyl ester => 3-Hydroxypimeloyl-[acp] methyl ester. 3-Ketopimeloyl-[acp] methyl ester + NADPH + H+ <=> 3-Hydroxypimeloyl-[acp] methyl ester + NADP+ (R10120, EC 1.1.1.100). Catalysed by 3-oxoacyl-[acyl-carrier protein] reductase: THC_0500.
(8) 3-Hydroxypimeloyl-[acp] methyl ester => Enoylpimeloyl-[acp] methyl ester. 3-Hydroxypimeloyl-[acp] methyl ester <=> Enoylpimeloyl-[acp] methyl ester + H2O (R10121, EC 4.2.1.59). Catalysed by 3-hydroxyacyl-[acyl-carrier-protein] dehydratase: THC_1536.
(9) Enoylpimeloyl-[acp] methyl ester => Pimeloyl-[acyl-carrier protein] methyl ester. Reaction R10122. No gene is listed for this step.
(10) Pimeloyl-[acyl-carrier protein] methyl ester => Pimeloyl-[acyl-carrier protein]. Reaction R09725. No gene is listed for this step.

Further reactions:
- Biotin => Biotinyl-5'-AMP. ATP + Biotin <=> Diphosphate + Biotinyl-5'-AMP (R01074, EC 6.3.4.15). Catalysed by BirA family transcriptional regulator, biotin operon repressor / biotin---[acetyl-CoA-carboxylase] ligase: THC_0273, THC_1798.
- Biotinyl-5'-AMP => Holo-[carboxylase]. Biotinyl-5'-AMP + Apo-[carboxylase] <=> AMP + Holo-[carboxylase] (R05145, EC 6.3.4.15). Catalysed by BirA family transcriptional regulator, biotin operon repressor / biotin---[acetyl-CoA-carboxylase] ligase: THC_0273, THC_1798.
